A KEGG organism pathway
Organism: Aeromonas simiae (Prokaryotes > Bacteria > other Gammaproteobacteria > Aeromonas)
Genes are placed on KEGG's reference pathway by orthology. The organism may not use every step.

[Reaction sequence 1 (genes listed for only part of it)]
(1) Palmitoyl-CoA => trans-Hexadec-2-enoyl-CoA. Palmitoyl-CoA + FAD <=> trans-Hexadec-2-enoyl-CoA + FADH2 (R01279, EC 1.3.99.-). Catalysed by acyl-CoA dehydrogenase: FE240_06315, FE240_10205.
(2) trans-Hexadec-2-enoyl-CoA <=> (S)-3-Hydroxyhexadecanoyl-CoA. (S)-3-Hydroxyhexadecanoyl-CoA <=> trans-Hexadec-2-enoyl-CoA + H2O (R04738, EC 4.2.1.17). Catalysed by 3-hydroxyacyl-CoA dehydrogenase / enoyl-CoA hydratase / 3-hydroxybutyryl-CoA epimerase: fadJ (FE240_07250); 3-hydroxyacyl-CoA dehydrogenase / enoyl-CoA hydratase / 3-hydroxybutyryl-CoA epimerase / enoyl-CoA isomerase: fadB (FE240_18435).
(3) (S)-3-Hydroxyhexadecanoyl-CoA <=> 3-Oxopalmitoyl-CoA. (S)-3-Hydroxyhexadecanoyl-CoA + NAD+ <=> 3-Oxopalmitoyl-CoA + NADH + H+ (R04737, EC 1.1.1.35). Catalysed by 3-hydroxyacyl-CoA dehydrogenase / enoyl-CoA hydratase / 3-hydroxybutyryl-CoA epimerase: fadJ; 3-hydroxyacyl-CoA dehydrogenase / enoyl-CoA hydratase / 3-hydroxybutyryl-CoA epimerase / enoyl-CoA isomerase: fadB.
(4) 3-Oxopalmitoyl-CoA <=> Tetradecanoyl-CoA + Acetyl-CoA. Tetradecanoyl-CoA + Acetyl-CoA <=> CoA + 3-Oxopalmitoyl-CoA (R03991, EC 2.3.1.16). Catalysed by acetyl-CoA acyltransferase: fadI (FE240_07245), fadA (FE240_18430).
(5) Tetradecanoyl-CoA => trans-Tetradec-2-enoyl-CoA. Tetradecanoyl-CoA + FAD <=> trans-Tetradec-2-enoyl-CoA + FADH2 (R03990, EC 1.3.99.-). Catalysed by acyl-CoA dehydrogenase: FE240_06315, FE240_10205.
(6) trans-Tetradec-2-enoyl-CoA <=> (S)-3-Hydroxytetradecanoyl-CoA. (S)-3-Hydroxytetradecanoyl-CoA <=> trans-Tetradec-2-enoyl-CoA + H2O (R04740, EC 4.2.1.17). Catalysed by 3-hydroxyacyl-CoA dehydrogenase / enoyl-CoA hydratase / 3-hydroxybutyryl-CoA epimerase: fadJ; 3-hydroxyacyl-CoA dehydrogenase / enoyl-CoA hydratase / 3-hydroxybutyryl-CoA epimerase / enoyl-CoA isomerase: fadB.
(7) (S)-3-Hydroxytetradecanoyl-CoA <=> 3-Oxotetradecanoyl-CoA. (S)-3-Hydroxytetradecanoyl-CoA + NAD+ <=> 3-Oxotetradecanoyl-CoA + NADH (R04739, EC 1.1.1.35). Catalysed by 3-hydroxyacyl-CoA dehydrogenase / enoyl-CoA hydratase / 3-hydroxybutyryl-CoA epimerase: fadJ; 3-hydroxyacyl-CoA dehydrogenase / enoyl-CoA hydratase / 3-hydroxybutyryl-CoA epimerase / enoyl-CoA isomerase: fadB.
(8) 3-Oxotetradecanoyl-CoA <=> Lauroyl-CoA + Acetyl-CoA. Lauroyl-CoA + Acetyl-CoA <=> CoA + 3-Oxotetradecanoyl-CoA (R03858, EC 2.3.1.16). Catalysed by acetyl-CoA acyltransferase: fadI, fadA.
(9) Lauroyl-CoA => 2-trans-Dodecenoyl-CoA. Lauroyl-CoA + FAD <=> 2-trans-Dodecenoyl-CoA + FADH2 (R03857, EC 1.3.99.-). Catalysed by acyl-CoA dehydrogenase: FE240_06315, FE240_10205.
(10) 2-trans-Dodecenoyl-CoA <=> (S)-3-Hydroxydodecanoyl-CoA. (S)-3-Hydroxydodecanoyl-CoA <=> 2-trans-Dodecenoyl-CoA + H2O (R04170, EC 4.2.1.17). Catalysed by 3-hydroxyacyl-CoA dehydrogenase / enoyl-CoA hydratase / 3-hydroxybutyryl-CoA epimerase: fadJ; 3-hydroxyacyl-CoA dehydrogenase / enoyl-CoA hydratase / 3-hydroxybutyryl-CoA epimerase / enoyl-CoA isomerase: fadB.
(11) (S)-3-Hydroxydodecanoyl-CoA <=> 3-Oxododecanoyl-CoA. (S)-3-Hydroxydodecanoyl-CoA + NAD+ <=> 3-Oxododecanoyl-CoA + NADH + H+ (R04741, EC 1.1.1.35). Catalysed by 3-hydroxyacyl-CoA dehydrogenase / enoyl-CoA hydratase / 3-hydroxybutyryl-CoA epimerase: fadJ; 3-hydroxyacyl-CoA dehydrogenase / enoyl-CoA hydratase / 3-hydroxybutyryl-CoA epimerase / enoyl-CoA isomerase: fadB.
(12) 3-Oxododecanoyl-CoA <=> Decanoyl-CoA + Acetyl-CoA. Decanoyl-CoA + Acetyl-CoA <=> CoA + 3-Oxododecanoyl-CoA (R04742, EC 2.3.1.16). Catalysed by acetyl-CoA acyltransferase: fadI, fadA.
(13) Decanoyl-CoA => trans-Dec-2-enoyl-CoA. Decanoyl-CoA + FAD <=> trans-Dec-2-enoyl-CoA + FADH2 (R04754, EC 1.3.99.-). Catalysed by acyl-CoA dehydrogenase: FE240_06315, FE240_10205.
(14) trans-Dec-2-enoyl-CoA <=> (S)-Hydroxydecanoyl-CoA. (S)-Hydroxydecanoyl-CoA <=> trans-Dec-2-enoyl-CoA + H2O (R04744, EC 4.2.1.17). Catalysed by 3-hydroxyacyl-CoA dehydrogenase / enoyl-CoA hydratase / 3-hydroxybutyryl-CoA epimerase: fadJ; 3-hydroxyacyl-CoA dehydrogenase / enoyl-CoA hydratase / 3-hydroxybutyryl-CoA epimerase / enoyl-CoA isomerase: fadB.
(15) (S)-Hydroxydecanoyl-CoA <=> 3-Oxodecanoyl-CoA. Reaction R04743. No gene is listed for this step.
(16) 3-Oxodecanoyl-CoA <=> Octanoyl-CoA + Acetyl-CoA. Octanoyl-CoA + Acetyl-CoA <=> CoA + 3-Oxodecanoyl-CoA (R03778, EC 2.3.1.16). Catalysed by acetyl-CoA acyltransferase: fadI, fadA.
(17) Octanoyl-CoA => trans-Oct-2-enoyl-CoA. Octanoyl-CoA + FAD <=> trans-Oct-2-enoyl-CoA + FADH2 (R03777, EC 1.3.99.-). Catalysed by acyl-CoA dehydrogenase: FE240_06315, FE240_10205.
(18) trans-Oct-2-enoyl-CoA <=> (S)-3-Hydroxyoctanoyl-CoA. (S)-3-Hydroxyoctanoyl-CoA <=> trans-Oct-2-enoyl-CoA + H2O (R04746, EC 4.2.1.17). Catalysed by 3-hydroxyacyl-CoA dehydrogenase / enoyl-CoA hydratase / 3-hydroxybutyryl-CoA epimerase: fadJ; 3-hydroxyacyl-CoA dehydrogenase / enoyl-CoA hydratase / 3-hydroxybutyryl-CoA epimerase / enoyl-CoA isomerase: fadB.
(19) (S)-3-Hydroxyoctanoyl-CoA <=> 3-Oxooctanoyl-CoA. (S)-3-Hydroxyoctanoyl-CoA + NAD+ <=> 3-Oxooctanoyl-CoA + NADH + H+ (R04745, EC 1.1.1.35). Catalysed by 3-hydroxyacyl-CoA dehydrogenase / enoyl-CoA hydratase / 3-hydroxybutyryl-CoA epimerase: fadJ; 3-hydroxyacyl-CoA dehydrogenase / enoyl-CoA hydratase / 3-hydroxybutyryl-CoA epimerase / enoyl-CoA isomerase: fadB.
(20) 3-Oxooctanoyl-CoA <=> Hexanoyl-CoA + Acetyl-CoA. Hexanoyl-CoA + Acetyl-CoA <=> CoA + 3-Oxooctanoyl-CoA (R04747, EC 2.3.1.16). Catalysed by acetyl-CoA acyltransferase: fadI, fadA.
(21) Hexanoyl-CoA => trans-Hex-2-enoyl-CoA. Hexanoyl-CoA + FAD <=> trans-Hex-2-enoyl-CoA + FADH2 (R04751, EC 1.3.99.-). Catalysed by acyl-CoA dehydrogenase: FE240_06315, FE240_10205.
(22) trans-Hex-2-enoyl-CoA <=> (S)-Hydroxyhexanoyl-CoA. (S)-Hydroxyhexanoyl-CoA <=> trans-Hex-2-enoyl-CoA + H2O (R04749, EC 4.2.1.17). Catalysed by 3-hydroxyacyl-CoA dehydrogenase / enoyl-CoA hydratase / 3-hydroxybutyryl-CoA epimerase: fadJ; 3-hydroxyacyl-CoA dehydrogenase / enoyl-CoA hydratase / 3-hydroxybutyryl-CoA epimerase / enoyl-CoA isomerase: fadB.
(23) (S)-Hydroxyhexanoyl-CoA <=> 3-Oxohexanoyl-CoA. (S)-Hydroxyhexanoyl-CoA + NAD+ <=> 3-Oxohexanoyl-CoA + NADH + H+ (R04748, EC 1.1.1.35). Catalysed by 3-hydroxyacyl-CoA dehydrogenase / enoyl-CoA hydratase / 3-hydroxybutyryl-CoA epimerase: fadJ; 3-hydroxyacyl-CoA dehydrogenase / enoyl-CoA hydratase / 3-hydroxybutyryl-CoA epimerase / enoyl-CoA isomerase: fadB.
(24) 3-Oxohexanoyl-CoA <=> Butanoyl-CoA + Acetyl-CoA. Acetyl-CoA + Butanoyl-CoA <=> CoA + 3-Oxohexanoyl-CoA (R01177, EC 2.3.1.16, 2.3.1.9). Catalysed by acetyl-CoA C-acetyltransferase: FE240_08445; acetyl-CoA acyltransferase: fadI, fadA.
(25) Butanoyl-CoA => Crotonoyl-CoA. Butanoyl-CoA + FAD <=> FADH2 + Crotonoyl-CoA (R01175, EC 1.3.99.-). Catalysed by acyl-CoA dehydrogenase: FE240_06315, FE240_10205.
(26) Crotonoyl-CoA <=> (S)-3-Hydroxybutanoyl-CoA. (S)-3-Hydroxybutanoyl-CoA <=> Crotonoyl-CoA + H2O (R03026, EC 4.2.1.17). Catalysed by 3-hydroxyacyl-CoA dehydrogenase / enoyl-CoA hydratase / 3-hydroxybutyryl-CoA epimerase: fadJ; 3-hydroxyacyl-CoA dehydrogenase / enoyl-CoA hydratase / 3-hydroxybutyryl-CoA epimerase / enoyl-CoA isomerase: fadB.
(27) (S)-3-Hydroxybutanoyl-CoA <=> Acetoacetyl-CoA. (S)-3-Hydroxybutanoyl-CoA + NAD+ <=> Acetoacetyl-CoA + NADH + H+ (R01975, EC 1.1.1.35). Catalysed by 3-hydroxyacyl-CoA dehydrogenase / enoyl-CoA hydratase / 3-hydroxybutyryl-CoA epimerase: fadJ; 3-hydroxyacyl-CoA dehydrogenase / enoyl-CoA hydratase / 3-hydroxybutyryl-CoA epimerase / enoyl-CoA isomerase: fadB.
(28) Acetoacetyl-CoA <=> Acetyl-CoA. 2 Acetyl-CoA <=> CoA + Acetoacetyl-CoA (R00238, EC 2.3.1.16, 2.3.1.9). Catalysed by acetyl-CoA C-acetyltransferase: FE240_08445; acetyl-CoA acyltransferase: fadI, fadA.

[Further reactions]
  Hexadecanoic acid <=> Palmitoyl-CoA. ATP + Hexadecanoic acid + CoA <=> AMP + Palmitoyl-CoA + Diphosphate (R01280, EC 6.2.1.3). Catalysed by long-chain-fatty-acid---CoA ligase: FE240_01955, FE240_09235, fadD (FE240_10460).
  (S)-3-Hydroxybutanoyl-CoA <=> (R)-3-Hydroxybutanoyl-CoA (R03276, EC 5.1.2.3). Catalysed by 3-hydroxyacyl-CoA dehydrogenase / enoyl-CoA hydratase / 3-hydroxybutyryl-CoA epimerase: fadJ; 3-hydroxyacyl-CoA dehydrogenase / enoyl-CoA hydratase / 3-hydroxybutyryl-CoA epimerase / enoyl-CoA isomerase: fadB.
  cis,cis-3,6-Dodecadienoyl-CoA <=> trans,cis-Lauro-2,6-dienoyl-CoA (R04756, EC 5.3.3.8). Catalysed by 3-hydroxyacyl-CoA dehydrogenase / enoyl-CoA hydratase / 3-hydroxybutyryl-CoA epimerase / enoyl-CoA isomerase: fadB.
  Primary alcohol <=> Aldehyde. Primary alcohol + NAD+ <=> Aldehyde + NADH + H+ (R00623, EC 1.1.1.1). Catalysed by S-(hydroxymethyl)glutathione dehydrogenase / alcohol dehydrogenase: FE240_16635; acetaldehyde dehydrogenase / alcohol dehydrogenase: adhE (FE240_11395); alcohol dehydrogenase: yiaY (FE240_04975).

Name of this pathway: Fatty acid degradation - Aeromonas simiae
KEGG pathway asim00071
Class: Metabolism > Lipid metabolism

[Modules complete in this genome]
  beta-Oxidation, acyl-CoA synthesis (M00086)
  beta-Oxidation (M00087)
